A KEGG organism pathway
Organism: Mycolicibacterium aurum (Prokaryotes > Bacteria > Actinomycetota > Mycolicibacterium)
Genes are placed on KEGG's reference pathway by orthology. The organism may not use every step.

## Reaction sequence 1
1) L-Aspartate => Iminoaspartate. L-Aspartate + Oxygen <=> Iminoaspartate + Hydrogen peroxide (R00481, EC 1.4.3.16). Catalysed by L-aspartate oxidase: nadB_2 (NCTC10437_02645).
2) Iminoaspartate => Quinolinate. Quinolinate + 2 H2O + Orthophosphate <=> Iminoaspartate + Glycerone phosphate (R04292, EC 2.5.1.72). Catalysed by quinolinate synthase: nadA (NCTC10437_02644).
3) Quinolinate => Nicotinate D-ribonucleotide. Nicotinate D-ribonucleotide + Diphosphate + CO2 <=> Quinolinate + 5-Phospho-alpha-D-ribose 1-diphosphate (R03348, EC 2.4.2.19). Catalysed by nicotinate-nucleotide pyrophosphorylase (carboxylating): nadC (NCTC10437_02646).
4) Nicotinate D-ribonucleotide <=> Deamino-NAD+. ATP + Nicotinate D-ribonucleotide <=> Diphosphate + Deamino-NAD+ (R03005, EC 2.7.7.18). Catalysed by nicotinate-nucleotide adenylyltransferase: nadD (NCTC10437_03703).
5) Deamino-NAD+ => NAD+. ATP + Deamino-NAD+ + L-Glutamine + H2O <=> AMP + Diphosphate + NAD+ + L-Glutamate (R00257, EC 6.3.5.1). Catalysed by NAD+ synthase (glutamine-hydrolysing): nadE (NCTC10437_03717).

## Further reactions
- 2,6-Dihydroxypyridine => 2,3,6-Trihydroxypyridine. 2,6-Dihydroxypyridine + Oxygen + NADH + H+ <=> 2,3,6-Trihydroxypyridine + NAD+ + H2O (R04130, EC 1.14.13.10). Catalysed by 2,6-dihydroxypyridine 3-monooxygenase: NCTC10437_04697, xlnD_2 (NCTC10437_05530).
- Succinate semialdehyde => Succinate. Succinate semialdehyde + NAD+ + H2O <=> Succinate + NADH + H+ (R00713, EC 1.2.1.16). Catalysed by succinate-semialdehyde dehydrogenase / glutarate-semialdehyde dehydrogenase: gabD1_1 (NCTC10437_00217), gabD_3 (NCTC10437_01586), gabD_4 (NCTC10437_04593), gabD1_2 (NCTC10437_04799).
- Succinate semialdehyde => Succinate. Succinate semialdehyde + NADP+ + H2O <=> Succinate + NADPH + H+ (R00714, EC 1.2.1.16, 1.2.1.79). Catalysed by succinate-semialdehyde dehydrogenase / glutarate-semialdehyde dehydrogenase: gabD1_1, gabD_3, gabD_4, gabD1_2.
- Nicotinate D-ribonucleotide <=> Nicotinate. Nicotinate D-ribonucleotide + Diphosphate + ADP + Orthophosphate <=> Nicotinate + 5-Phospho-alpha-D-ribose 1-diphosphate + ATP + H2O + H+ (R01724, EC 6.3.4.21). Catalysed by nicotinate phosphoribosyltransferase: NCTC10437_04041.
- Nicotinate D-ribonucleotide => Nicotinate D-ribonucleoside. Nicotinate D-ribonucleotide + H2O <=> Nicotinate D-ribonucleoside + Orthophosphate (R03346, EC 3.1.3.5). Catalysed by 5'-nucleotidase: nagD_2 (NCTC10437_02048).
- Nicotinate D-ribonucleoside <=> Nicotinate. Nicotinate D-ribonucleoside + Orthophosphate <=> Nicotinate + alpha-D-Ribose 1-phosphate + H+ (R02295, EC 2.4.2.1). Catalysed by purine-nucleoside phosphorylase: punA (NCTC10437_01313).
- Deamino-NAD+ => Nicotinate D-ribonucleotide. Deamino-NAD+ + H2O <=> AMP + Nicotinate D-ribonucleotide (R03004, EC 3.6.1.22, 3.6.1.9). Catalysed by NAD+ diphosphatase: nudC (NCTC10437_01511); nucleoside triphosphate diphosphatase: mazG (NCTC10437_04497).
- Nicotinamide => Nicotinate. Nicotinamide + H2O <=> Nicotinate + Ammonia (R01268, EC 3.5.1.19). Catalysed by nicotinamidase/pyrazinamidase: NCTC10437_05495.
- NAD+ => Nicotinamide D-ribonucleotide. NAD+ + H2O <=> AMP + Nicotinamide D-ribonucleotide (R00103, EC 3.6.1.22, 3.6.1.9). Catalysed by NAD+ diphosphatase: nudC; nucleoside triphosphate diphosphatase: mazG.
- Nicotinamide D-ribonucleotide <=> NAD+. ATP + Nicotinamide D-ribonucleotide <=> Diphosphate + NAD+ (R00137, EC 2.7.7.18). Catalysed by nicotinate-nucleotide adenylyltransferase: nadD.
- NAD+ => NADP+. ATP + NAD+ <=> ADP + NADP+ (R00104, EC 2.7.1.23). Catalysed by NAD+ kinase: ppnK (NCTC10437_03134).
- NAD+ <=> NADP+. NADPH + NAD+ <=> NADP+ + NADH (R00112, EC 1.6.1.1). Catalysed by NAD(P) transhydrogenase: sthA (NCTC10437_02271).
- NAD+ => Nicotinamide. NAD+ + Histone N6-acetyl-L-lysine + H2O <=> Nicotinamide + Histone-L-lysine + O-Acetyl-ADP-ribose + H+ (R10633, EC 2.3.1.286). Catalysed by NAD-dependent protein deacetylase/lipoamidase: cobB_3 (NCTC10437_04300).
- NAD+ => Nicotinamide. NAD+ + Protein N6-acetyl-L-lysine + H2O <=> Nicotinamide + Protein lysine + O-Acetyl-ADP-ribose + H+ (R10634, EC 2.3.1.286). Catalysed by NAD-dependent protein deacetylase/lipoamidase: cobB_3.
- NAD+ <=> NADP+. NADPH + NAD+ + H+ <=> NADP+ + NADH + H+ (R13176, EC 7.1.1.1). Catalysed by proton-translocating NAD(P)+ transhydrogenase subunit alpha: pntA (NCTC10437_00116); proton-translocating NAD(P)+ transhydrogenase subunit beta: pntB (NCTC10437_00115).
- Nicotinamide D-ribonucleotide => Nicotinamide-beta-riboside. Nicotinamide D-ribonucleotide + H2O <=> Nicotinamide-beta-riboside + Orthophosphate (R02323, EC 3.1.3.5). Catalysed by 5'-nucleotidase: nagD_2.
- Nicotinamide-beta-riboside <=> Nicotinamide. Nicotinamide-beta-riboside + Orthophosphate <=> Nicotinamide + alpha-D-Ribose 1-phosphate (R02294, EC 2.4.2.1). Catalysed by purine-nucleoside phosphorylase: punA.

The pathway described above: Nicotinate and nicotinamide metabolism - Mycolicibacterium aurum
KEGG pathway mauu00760
Class: Metabolism > Metabolism of cofactors and vitamins

## Modules complete in this genome
- NAD biosynthesis, aspartate => quinolinate => NAD (M00115)
